Protein translocation > chloroplast > thylakoid membrane Tat translocation system > component cpTatC
Hordeum vulgare, MapMan bin assignment (PLAZA 5.0)

Identifier: 23.1.6.1
Parent bin: Protein translocation > chloroplast > thylakoid membrane Tat translocation system

Genes assigned to this bin (1):
- Horvu_MOREX_3H01G272200
